Lipoprotein biosynthesis (N-acyl transfer) in Neisseria sicca ATCC 29256

Class: Protein modification. Proteins placed by automatic annotation (unreviewed entries).

Member: apolipoprotein N-acyltransferase (EC 2.3.1.269). Genes: lnt (NEISICOT_03365, C6M9Y4)
  N-terminal S-1,2-diacyl-sn-glyceryl-L-cysteinyl-[lipoprotein] + a glycerophospholipid = N-acyl-S-1,2-diacyl-sn-glyceryl-L-cysteinyl-[lipoprotein] + a 2-acyl-sn-glycero-3-phospholipid + H(+) [RHEA:48228]
